Organism: Vreelandella subterranea. Proteins placed by automatic annotation (unreviewed entries).

Member: D-glycero-beta-D-manno-heptose 1-phosphate adenylyltransferase (EC 2.7.7.70); D-glycero-beta-D-manno-heptose-7-phosphate kinase (EC 2.7.1.167). Genes: hldE (SAMN04487958_101547, A0A1H9Q6W2)
  D-glycero-beta-D-manno-heptose 1-phosphate + ATP + H(+) = ADP-D-glycero-beta-D-manno-heptose + diphosphate [RHEA:27465]
  D-glycero-beta-D-manno-heptose 7-phosphate + ATP = D-glycero-beta-D-manno-heptose 1,7-bisphosphate + ADP + H(+) [RHEA:27473]
Member: lipid IVA 3-deoxy-D-manno-octulosonic acid transferase (EC 2.4.99.12). Genes: SAMN04487958_101548 (A0A1H9Q5E2)
  lipid IVA (E. coli) + CMP-3-deoxy-beta-D-manno-octulosonate = alpha-Kdo-(2->6)-lipid IVA (E. coli) + CMP + H(+) [RHEA:28066]
Member: 3-deoxy-D-manno-octulosonic acid kinase (EC 2.7.1.166). Genes: kdkA (SAMN04487958_101545, A0A1H9Q554)
  an alpha-Kdo-(2->6)-lipid IVA + ATP = a 4-O-phospho-alpha-Kdo-(2->6)-lipid IVA + ADP + H(+) [RHEA:74271]

Pathway: LPS core biosynthesis (bacterial outer membrane biogenesis) in Vreelandella subterranea.
